Organism: Aliamphritea ceti KCTC 42154, genome GCF_024347215.1 (Gammaproteobacteria); 22 of 27 orthologous groups of one pathway present.

- FimT, Type IV pilus assembly protein FimT or FimU (COG4970): OCU49_RS02505 (WP_261843458.1, 182 aa), OCU49_RS02510 (WP_261843459.1, 194 aa), OCU49_RS02545 (WP_261843464.1, 181 aa), OCU49_RS12280 (WP_261840863.1, 148 aa)
- GspC, Type II secretion system/type IV pili GspC/PulC/PilP protein, contains PDZ domain (COG3031): OCU49_RS15940 (WP_261841548.1, 296 aa)
- GspD, Type II/type III secretion systems/type IV pilus secretin GspD/PulD/PilQ/YscC/InvG/EscC/HrcC,GspD/ SctC family (COG1450): OCU49_RS12315 (WP_261840870.1, 717 aa), OCU49_RS15945 (WP_261841549.1, 667 aa)
- GspE, Type II secretion system/type IV pilus assembly ATPase GspE/PulE/PilB (COG2804): OCU49_RS06985 (WP_261844263.1, 572 aa), OCU49_RS12265 (WP_261840860.1, 576 aa), OCU49_RS15950 (WP_261841550.1, 496 aa)
- GspF, Type II secretion system/type IV pilus membrane platform protein GspF/PulF/PilC (COG1459): OCU49_RS06980 (WP_261844262.1, 408 aa), OCU49_RS12270 (WP_261840861.1, 406 aa), OCU49_RS15955 (WP_261841551.1, 403 aa)
- GspL, Type II secretion system/type IV pilus alignment protein GspL/PulL/PilM (COG4972): OCU49_RS02950 (WP_261843541.1, 353 aa)
- GspM, Type II secretion system/type IV pilus alignment protein GspM/PulM/PilN (COG3166): OCU49_RS02955 (WP_261843542.1, 182 aa), OCU49_RS12300 (WP_261840867.1, 369 aa)
- GspO, Type II secretion system/type IV prepilin peptidase GspO/PulO/PilD (COG1989): OCU49_RS06900 (WP_261844246.1, 289 aa)
- GspO, Type II secretion system/type IV prepilin peptidase GspO/PulO/PilD (COG2165): OCU49_RS12275 (WP_261840862.1, 150 aa), OCU49_RS12285 (WP_261840864.1, 137 aa), OCU49_RS15960 (WP_261841552.1, 151 aa), OCU49_RS15970 (WP_261841554.1, 129 aa)
- ComE, Type II secretion system/DNA uptake membrane channel ComE/HofQ (COG4796): OCU49_RS02970 (WP_261843545.1, 709 aa)
- PulJ, Type II secretion system protein PulJ/XcpW (COG4795): OCU49_RS12290 (WP_261840865.1, 240 aa), OCU49_RS15975 (WP_261841555.1, 209 aa)
- PilO, Type II secretion system/type IV pilus alignment protein PilO (COG3167): OCU49_RS02960 (WP_261843543.1, 198 aa)
- FimV, Type IV pilus assembly protein FimV (COG3170): OCU49_RS13605 (WP_261841108.1, 922 aa)
- PilA, Type IV pilus major pilin PilA (COG4969): OCU49_RS06990 (WP_272885325.1, 40 aa)
- PilE, Type IV pilus minor pilin/pseudopilin PilE (COG4968): OCU49_RS02490 (WP_261843455.1, 145 aa), OCU49_RS02540 (WP_272885312.1, 131 aa), OCU49_RS02570 (WP_261843469.1, 147 aa)
- PilF, Type IV pilus assembly pilotin PilF, contains TPR repeats (COG3063): OCU49_RS05550 (WP_261843990.1, 253 aa)
- PilJ, PilJ domain of type IV pilus chemoreceptor PilJ (COG6004): OCU49_RS01440 (WP_261843252.1, 533 aa)
- PilT, Type IV pilus retraction ATPase PilT/PilU (COG2805): OCU49_RS01900 (WP_261843340.1, 344 aa)
- PilV, Type IV pilus minor pilin/pseudopilin PilV (COG4967): OCU49_RS02500 (WP_261843457.1, 151 aa), OCU49_RS02515 (WP_261843460.1, 165 aa), OCU49_RS02550 (WP_261843465.1, 172 aa)
- PilW, Type IV pilus minor pilin/pseudopilin PilW (COG4966): OCU49_RS02520 (WP_261843461.1, 319 aa), OCU49_RS02555 (WP_261843466.1, 329 aa)
- PilX, Type IV pilus assembly protein PilX (COG4726): OCU49_RS02525 (WP_261843462.1, 165 aa), OCU49_RS02560 (WP_261843467.1, 182 aa)
- PilY1, Type IV pilus tip-associated adhesin PilY1 (COG3419): OCU49_RS02530 (WP_261843463.1, 1464 aa), OCU49_RS02565 (WP_261843468.1, 1264 aa)
Not found in this genome: EpsS (COG6003), GspN (COG6001), GspS (COG6002), PilX2 (COG6006), PilY2 (COG6005)

Pathway or system: Type II secretion/Type IV pili.
